A KEGG organism pathway
Organism: Mucinivorans hirudinis (Prokaryotes > Bacteria > Bacteroidota > Mucinivorans)
Genes are placed on KEGG's reference pathway by orthology. The organism may not use every step.

[Reaction sequence 1 (genes listed for only part of it)]
Step 1: Propanoyl-CoA => (S)-Methylmalonyl-CoA. Reaction R01859. No gene is listed for this step.
Step 2: (S)-Methylmalonyl-CoA <=> (R)-Methylmalonyl-CoA. (R)-Methylmalonyl-CoA <=> (S)-Methylmalonyl-CoA (R02765, EC 5.1.99.1). Catalysed by methylmalonyl-CoA/ethylmalonyl-CoA epimerase: BN938_2776.
Step 3: (R)-Methylmalonyl-CoA <=> Succinyl-CoA (R00833, EC 5.4.99.2). Catalysed by methylmalonyl-CoA mutase: BN938_0256, BN938_0257.

[Further reactions]
  L-Leucine <=> 4-Methyl-2-oxopentanoate. L-Leucine + 2-Oxoglutarate <=> 4-Methyl-2-oxopentanoate + L-Glutamate (R01090, EC 2.6.1.42). Catalysed by branched-chain amino acid aminotransferase: BN938_1108.
  Enzyme N6-(dihydrolipoyl)lysine => Enzyme N6-(lipoyl)lysine. Enzyme N6-(dihydrolipoyl)lysine + NAD+ <=> Enzyme N6-(lipoyl)lysine + NADH + H+ (R07618, EC 1.8.1.4). Catalysed by dihydrolipoyl dehydrogenase: BN938_0188.
  L-Valine <=> 3-Methyl-2-oxobutanoic acid. L-Valine + 2-Oxoglutarate <=> 3-Methyl-2-oxobutanoic acid + L-Glutamate (R01214, EC 2.6.1.42). Catalysed by branched-chain amino acid aminotransferase: BN938_1108.
  L-Isoleucine <=> (S)-3-Methyl-2-oxopentanoic acid. L-Isoleucine + 2-Oxoglutarate <=> (S)-3-Methyl-2-oxopentanoic acid + L-Glutamate (R02199, EC 2.6.1.42). Catalysed by branched-chain amino acid aminotransferase: BN938_1108.

This pathway is Valine, leucine and isoleucine degradation - Mucinivorans hirudinis.
KEGG pathway rbc00280
Class: Metabolism > Amino acid metabolism
